Organism: Colwellia ponticola. Proteins placed by automatic annotation (unreviewed entries).

Member: 3-deoxy-8-phosphooctulonate synthase (EC 2.5.1.55). Genes: kdsA (FCS21_13905, A0A8H2JJD3)
  D-arabinose 5-phosphate + phosphoenolpyruvate + H2O = 3-deoxy-alpha-D-manno-2-octulosonate-8-phosphate + phosphate [RHEA:14053]
Member: Kdo2-lipid IVA acyltransferase (EC 2.3.1.241). Genes: lpxL (FCS21_00570, A0A8H2JNU6)
  an alpha-Kdo-(2->4)-alpha-Kdo-(2->6)-lipid IVA + a fatty acyl-[ACP] = an alpha-Kdo-(2->4)-alpha-Kdo-(2->6)-(acyl)-lipid IVA + holo-[ACP] [RHEA:69396]

Pathway: lipopolysaccharide biosynthesis (bacterial outer membrane biogenesis) in Colwellia ponticola.
